Cellular respiration > oxidative phosphorylation > NADH dehydrogenase complex > module Q (electron output) > component NQO9/TYKY
Trifolium pratense, MapMan bin assignment (PLAZA 5.0)

Identifier: 2.4.1.2.4
Parent bin: Cellular respiration > oxidative phosphorylation > NADH dehydrogenase complex > module Q (electron output)

Genes assigned to this bin (1):
- TPR.G9766
